Phospholipid metabolism in Salmo salar

Class: Lipid metabolism. Proteins placed by automatic annotation (unreviewed entries).

Member: 1-acylglycerophosphocholine O-acyltransferase (EC 2.3.1.23); 1-acylglycerol-3-phosphate O-acyltransferase (EC 2.3.1.51); 1-alkylglycerophosphocholine O-acetyltransferase (EC 2.3.1.67); plasmalogen synthase (EC 2.3.1.25). Genes: LOC106570327 (A0A1S3M4V9)
  a 1-acyl-sn-glycero-3-phosphocholine + an acyl-CoA = a 1,2-diacyl-sn-glycero-3-phosphocholine + CoA [RHEA:12937]
  1-hexadecanoyl-sn-glycero-3-phosphocholine + (9Z)-octadecenoyl-CoA = 1-hexadecanoyl-2-(9Z-octadecenoyl)-sn-glycero-3-phosphocholine + CoA [RHEA:35991]
  (9Z,12Z)-octadecadienoyl-CoA + 1-hexadecanoyl-sn-glycero-3-phosphocholine = 1-hexadecanoyl-2-(9Z,12Z-octadecadienoyl)-sn-glycero-3-phosphocholine + CoA [RHEA:35995]
  a 1-acyl-sn-glycero-3-phosphate + an acyl-CoA = a 1,2-diacyl-sn-glycero-3-phosphate + CoA [RHEA:19709]
  a 1-O-alkyl-sn-glycero-3-phosphocholine + acetyl-CoA = a 1-O-alkyl-2-acetyl-sn-glycero-3-phosphocholine + CoA [RHEA:18461]
  1-octadecanoyl-sn-glycero-3-phosphocholine + hexadecanoyl-CoA = 1-octadecanoyl-2-hexadecanoyl-sn-glycero-3-phosphocholine + CoA [RHEA:37527]
  1-O-hexadecyl-sn-glycero-3-phosphocholine + acetyl-CoA = 1-O-hexadecyl-2-acetyl-sn-glycero-3-phosphocholine + CoA [RHEA:37719]
  1-(9Z-octadecenoyl)-sn-glycero-3-phosphocholine + hexadecanoyl-CoA = 1-(9Z-octadecenoyl)-2-hexadecanoyl-sn-glycero-3-phosphocholine + CoA [RHEA:37383]
  dodecanoyl-CoA + 1-hexadecanoyl-sn-glycero-3-phosphocholine = 1-hexadecanoyl-2-dodecanoyl-sn-glycero-3-phosphocholine + CoA [RHEA:37515]
  1-hexadecanoyl-sn-glycero-3-phosphocholine + hexadecanoyl-CoA = 1,2-dihexadecanoyl-sn-glycero-3-phosphocholine + CoA [RHEA:35983]
  1-dodecanoyl-sn-glycero-3-phosphocholine + hexadecanoyl-CoA = 1-dodecanoyl-2-hexadecanoyl-sn-glycero-3-phosphocholine + CoA [RHEA:37511]
  1-tetradecanoyl-sn-glycero-3-phosphocholine + hexadecanoyl-CoA = 1-tetradecanoyl-2-hexadecanoyl-sn-glycero-3-phosphocholine + CoA [RHEA:37655]
  a 1-O-(1Z-alkenyl)-sn-glycero-3-phosphocholine + an acyl-CoA = a 1-O-(1Z-alkenyl)-2-acyl-sn-glycero-3-phosphocholine + CoA [RHEA:10344]
  1-hexadecanoyl-sn-glycero-3-phosphocholine + acetyl-CoA = 1-hexadecanoyl-2-acetyl-sn-glycero-3-phosphocholine + CoA [RHEA:37703]
  (4Z,7Z,10Z,13Z,16Z,19Z)-docosahexaenoyl-CoA + 1-hexadecanoyl-sn-glycero-3-phosphocholine = 1-hexadecanoyl-2-(4Z,7Z,10Z,13Z,16Z,19Z-docosahexaenoyl)-sn-glycero-3-phosphocholine + CoA [RHEA:37475]
  a 1-acyl-sn-glycero-3-phosphocholine + hexadecanoyl-CoA = 1-acyl-2-hexadecanoyl-sn-glycero-3-phosphocholine + CoA [RHEA:37803]
  1-acyl-sn-glycero-3-phospho-(1'-sn-glycerol) + an acyl-CoA = a 1,2-diacyl-sn-glycero-3-phospho-(1'-sn-glycerol) + CoA [RHEA:33203]
  tetradecanoyl-CoA + 1-hexadecanoyl-sn-glycero-3-phosphocholine = 1-hexadecanoyl-2-tetradecanoyl-sn-glycero-3-phosphocholine + CoA [RHEA:37867]
  1-O-hexadecyl-sn-glycero-3-phosphocholine + hexadecanoyl-CoA = 1-O-hexadecyl-2-hexadecanoyl-sn-glycero-3-phosphocholine + CoA [RHEA:37811]
  decanoyl-CoA + 1-hexadecanoyl-sn-glycero-3-phosphocholine = 1-hexadecanoyl-2-decanoyl-sn-glycero-3-phosphocholine + CoA [RHEA:37863]
  octanoyl-CoA + 1-hexadecanoyl-sn-glycero-3-phosphocholine = 1-hexadecanoyl-2-octanoyl-sn-glycero-3-phosphocholine + CoA [RHEA:37859]
  1-eicosanoyl-sn-glycero-3-phosphocholine + hexadecanoyl-CoA = 1-eicosanoyl-2-hexadecanoyl-sn-glycero-3-phosphocholine + CoA [RHEA:37843]
  eicosanoyl-CoA + 1-hexadecanoyl-sn-glycero-3-phosphocholine = 1-hexadecanoyl-2-eicosanoyl-sn-glycero-3-phosphocholine + CoA [RHEA:43264]
  a 1-acyl-sn-glycero-3-phosphate + hexadecanoyl-CoA = 1-acyl-2-hexadecanoyl-sn-glycero-3-phosphate + CoA [RHEA:33315]
  1-acyl-sn-glycero-3-phospho-(1'-sn-glycerol) + hexadecanoyl-CoA = 1-acyl-2-hexadecanoyl-sn-glycero-3-phospho-(1'-sn-glycerol) + CoA [RHEA:37807]
  1-O-octadecyl-sn-glycero-3-phosphocholine + hexadecanoyl-CoA = 1-O-octadecyl-2-hexadecanoyl-sn-glycero-3-phosphocholine + CoA [RHEA:37839]
  1-hexadecanoyl-sn-glycero-3-phospho-(1'-sn-glycerol) + hexadecanoyl-CoA = 1,2-dihexadecanoyl-sn-glycero-3-phospho-(1'-sn-glycerol) + CoA [RHEA:35851]
  hexanoyl-CoA + 1-hexadecanoyl-sn-glycero-3-phosphocholine = 1-hexadecanoyl-2-hexanoyl-sn-glycero-3-phosphocholine + CoA [RHEA:37855]
  a 1-O-(1Z-alkenyl)-sn-glycero-3-phosphocholine + hexadecanoyl-CoA = 1-O-(1Z)-alkenyl-2-hexadecanoyl-sn-glycero-3-phosphocholine + CoA [RHEA:37819]
Member: 1-acylglycerophosphocholine O-acyltransferase (EC 2.3.1.23); 1-acylglycerol-3-phosphate O-acyltransferase (EC 2.3.1.51); 1-alkylglycerophosphocholine O-acetyltransferase (EC 2.3.1.67); plasmalogen synthase (EC 2.3.1.25). Genes: LOC106570327 (A0A1S3M426)
  a 1-acyl-sn-glycero-3-phosphocholine + an acyl-CoA = a 1,2-diacyl-sn-glycero-3-phosphocholine + CoA [RHEA:12937]
  1-hexadecanoyl-sn-glycero-3-phosphocholine + (9Z)-octadecenoyl-CoA = 1-hexadecanoyl-2-(9Z-octadecenoyl)-sn-glycero-3-phosphocholine + CoA [RHEA:35991]
  (9Z,12Z)-octadecadienoyl-CoA + 1-hexadecanoyl-sn-glycero-3-phosphocholine = 1-hexadecanoyl-2-(9Z,12Z-octadecadienoyl)-sn-glycero-3-phosphocholine + CoA [RHEA:35995]
  a 1-acyl-sn-glycero-3-phosphate + an acyl-CoA = a 1,2-diacyl-sn-glycero-3-phosphate + CoA [RHEA:19709]
  a 1-O-alkyl-sn-glycero-3-phosphocholine + acetyl-CoA = a 1-O-alkyl-2-acetyl-sn-glycero-3-phosphocholine + CoA [RHEA:18461]
  1-O-hexadecyl-sn-glycero-3-phosphocholine + acetyl-CoA = 1-O-hexadecyl-2-acetyl-sn-glycero-3-phosphocholine + CoA [RHEA:37719]
  1-hexadecanoyl-sn-glycero-3-phosphocholine + acetyl-CoA = 1-hexadecanoyl-2-acetyl-sn-glycero-3-phosphocholine + CoA [RHEA:37703]
  1-octadecanoyl-sn-glycero-3-phosphocholine + hexadecanoyl-CoA = 1-octadecanoyl-2-hexadecanoyl-sn-glycero-3-phosphocholine + CoA [RHEA:37527]
  1-tetradecanoyl-sn-glycero-3-phosphocholine + hexadecanoyl-CoA = 1-tetradecanoyl-2-hexadecanoyl-sn-glycero-3-phosphocholine + CoA [RHEA:37655]
  1-dodecanoyl-sn-glycero-3-phosphocholine + hexadecanoyl-CoA = 1-dodecanoyl-2-hexadecanoyl-sn-glycero-3-phosphocholine + CoA [RHEA:37511]
  1-hexadecanoyl-sn-glycero-3-phosphocholine + hexadecanoyl-CoA = 1,2-dihexadecanoyl-sn-glycero-3-phosphocholine + CoA [RHEA:35983]
  1-(9Z-octadecenoyl)-sn-glycero-3-phosphocholine + hexadecanoyl-CoA = 1-(9Z-octadecenoyl)-2-hexadecanoyl-sn-glycero-3-phosphocholine + CoA [RHEA:37383]
  dodecanoyl-CoA + 1-hexadecanoyl-sn-glycero-3-phosphocholine = 1-hexadecanoyl-2-dodecanoyl-sn-glycero-3-phosphocholine + CoA [RHEA:37515]
  a 1-O-(1Z-alkenyl)-sn-glycero-3-phosphocholine + an acyl-CoA = a 1-O-(1Z-alkenyl)-2-acyl-sn-glycero-3-phosphocholine + CoA [RHEA:10344]
  (4Z,7Z,10Z,13Z,16Z,19Z)-docosahexaenoyl-CoA + 1-hexadecanoyl-sn-glycero-3-phosphocholine = 1-hexadecanoyl-2-(4Z,7Z,10Z,13Z,16Z,19Z-docosahexaenoyl)-sn-glycero-3-phosphocholine + CoA [RHEA:37475]
  a 1-acyl-sn-glycero-3-phosphocholine + hexadecanoyl-CoA = 1-acyl-2-hexadecanoyl-sn-glycero-3-phosphocholine + CoA [RHEA:37803]
  1-acyl-sn-glycero-3-phospho-(1'-sn-glycerol) + an acyl-CoA = a 1,2-diacyl-sn-glycero-3-phospho-(1'-sn-glycerol) + CoA [RHEA:33203]
  decanoyl-CoA + 1-hexadecanoyl-sn-glycero-3-phosphocholine = 1-hexadecanoyl-2-decanoyl-sn-glycero-3-phosphocholine + CoA [RHEA:37863]
  1-eicosanoyl-sn-glycero-3-phosphocholine + hexadecanoyl-CoA = 1-eicosanoyl-2-hexadecanoyl-sn-glycero-3-phosphocholine + CoA [RHEA:37843]
  1-O-hexadecyl-sn-glycero-3-phosphocholine + hexadecanoyl-CoA = 1-O-hexadecyl-2-hexadecanoyl-sn-glycero-3-phosphocholine + CoA [RHEA:37811]
  tetradecanoyl-CoA + 1-hexadecanoyl-sn-glycero-3-phosphocholine = 1-hexadecanoyl-2-tetradecanoyl-sn-glycero-3-phosphocholine + CoA [RHEA:37867]
  a 1-O-(1Z-alkenyl)-sn-glycero-3-phosphocholine + hexadecanoyl-CoA = 1-O-(1Z)-alkenyl-2-hexadecanoyl-sn-glycero-3-phosphocholine + CoA [RHEA:37819]
  1-hexadecanoyl-sn-glycero-3-phospho-(1'-sn-glycerol) + hexadecanoyl-CoA = 1,2-dihexadecanoyl-sn-glycero-3-phospho-(1'-sn-glycerol) + CoA [RHEA:35851]
  hexanoyl-CoA + 1-hexadecanoyl-sn-glycero-3-phosphocholine = 1-hexadecanoyl-2-hexanoyl-sn-glycero-3-phosphocholine + CoA [RHEA:37855]
  eicosanoyl-CoA + 1-hexadecanoyl-sn-glycero-3-phosphocholine = 1-hexadecanoyl-2-eicosanoyl-sn-glycero-3-phosphocholine + CoA [RHEA:43264]
  octanoyl-CoA + 1-hexadecanoyl-sn-glycero-3-phosphocholine = 1-hexadecanoyl-2-octanoyl-sn-glycero-3-phosphocholine + CoA [RHEA:37859]
  a 1-acyl-sn-glycero-3-phosphate + hexadecanoyl-CoA = 1-acyl-2-hexadecanoyl-sn-glycero-3-phosphate + CoA [RHEA:33315]
  1-acyl-sn-glycero-3-phospho-(1'-sn-glycerol) + hexadecanoyl-CoA = 1-acyl-2-hexadecanoyl-sn-glycero-3-phospho-(1'-sn-glycerol) + CoA [RHEA:37807]
  1-O-octadecyl-sn-glycero-3-phosphocholine + hexadecanoyl-CoA = 1-O-octadecyl-2-hexadecanoyl-sn-glycero-3-phosphocholine + CoA [RHEA:37839]
Member: phosphatidate phosphatase (EC 3.1.3.4); diacylglycerol diphosphate phosphatase (EC 3.6.1.75); 2-lysophosphatidate phosphatase (EC 3.1.3.106). Genes: LOC106568407 (A0A1S3LTD0)
  a 1,2-diacyl-sn-glycero-3-phosphate + H2O = a 1,2-diacyl-sn-glycerol + phosphate [RHEA:27429]
  sphing-4-enine 1-phosphate + H2O = sphing-4-enine + phosphate [RHEA:27518]
  N-(octanoyl)-sphing-4-enine-1-phosphate + H2O = N-octanoylsphing-4-enine + phosphate [RHEA:62040]
  1,2-dihexadecanoyl-sn-glycero-3-phosphate + H2O = 1,2-dihexadecanoyl-sn-glycerol + phosphate [RHEA:43236]
  a monoacyl-sn-glycero-3-phosphate + H2O = a monoacylglycerol + phosphate [RHEA:46736]
  1,2-di-(9Z-octadecenoyl)-sn-glycero-3-phosphate + H2O = 1,2-di-(9Z-octadecenoyl)-sn-glycerol + phosphate [RHEA:43244]
  N-(9Z-octadecenoyl)-ethanolamine phosphate + H2O = N-(9Z-octadecenoyl) ethanolamine + phosphate [RHEA:62160]
  an N-acylsphing-4-enine 1-phosphate + H2O = an N-acylsphing-4-enine + phosphate [RHEA:33743]
  (9Z)-octadecenoyl-sn-glycero-3-phosphate + H2O = (9Z-octadecenoyl)-glycerol + phosphate [RHEA:50884]
  1-(9Z-octadecenoyl)-sn-glycero-3-phosphate + H2O = 1-(9Z-octadecenoyl)-sn-glycerol + phosphate [RHEA:39835]
  a 1,2-diacyl-sn-glycerol 3-diphosphate + H2O = a 1,2-diacyl-sn-glycero-3-phosphate + phosphate + H(+) [RHEA:27449]
  1-hexadecanoyl-2-(9Z-octadecenoyl)-sn-glycero-3-phosphate + H2O = 1-hexadecanoyl-2-(9Z-octadecenoyl)-sn-glycerol + phosphate [RHEA:41255]
  a 1-acyl-sn-glycero-3-phosphate + H2O = a 1-acyl-sn-glycerol + phosphate [RHEA:33155]
Member: phosphatidate phosphatase (EC 3.1.3.4); diacylglycerol diphosphate phosphatase (EC 3.6.1.75); 2-lysophosphatidate phosphatase (EC 3.1.3.106). Genes: LOC106580570 (A0A1S3NPS5)
  a 1,2-diacyl-sn-glycero-3-phosphate + H2O = a 1,2-diacyl-sn-glycerol + phosphate [RHEA:27429]
  (9Z)-octadecenoyl-sn-glycero-3-phosphate + H2O = (9Z-octadecenoyl)-glycerol + phosphate [RHEA:50884]
  an N-acylsphing-4-enine 1-phosphate + H2O = an N-acylsphing-4-enine + phosphate [RHEA:33743]
  1,2-dihexadecanoyl-sn-glycero-3-phosphate + H2O = 1,2-dihexadecanoyl-sn-glycerol + phosphate [RHEA:43236]
  N-(9Z-octadecenoyl)-ethanolamine phosphate + H2O = N-(9Z-octadecenoyl) ethanolamine + phosphate [RHEA:62160]
  a monoacyl-sn-glycero-3-phosphate + H2O = a monoacylglycerol + phosphate [RHEA:46736]
  sphing-4-enine 1-phosphate + H2O = sphing-4-enine + phosphate [RHEA:27518]
  N-(octanoyl)-sphing-4-enine-1-phosphate + H2O = N-octanoylsphing-4-enine + phosphate [RHEA:62040]
  1,2-di-(9Z-octadecenoyl)-sn-glycero-3-phosphate + H2O = 1,2-di-(9Z-octadecenoyl)-sn-glycerol + phosphate [RHEA:43244]
  a 1,2-diacyl-sn-glycerol 3-diphosphate + H2O = a 1,2-diacyl-sn-glycero-3-phosphate + phosphate + H(+) [RHEA:27449]
  1-(9Z-octadecenoyl)-sn-glycero-3-phosphate + H2O = 1-(9Z-octadecenoyl)-sn-glycerol + phosphate [RHEA:39835]
  1-hexadecanoyl-2-(9Z-octadecenoyl)-sn-glycero-3-phosphate + H2O = 1-hexadecanoyl-2-(9Z-octadecenoyl)-sn-glycerol + phosphate [RHEA:41255]
  a 1-acyl-sn-glycero-3-phosphate + H2O = a 1-acyl-sn-glycerol + phosphate [RHEA:33155]
Member: phosphatidate phosphatase (EC 3.1.3.4); diacylglycerol diphosphate phosphatase (EC 3.6.1.75); 2-lysophosphatidate phosphatase (EC 3.1.3.106). Genes: LOC106585174 (A0A1S3PG11)
  a 1,2-diacyl-sn-glycero-3-phosphate + H2O = a 1,2-diacyl-sn-glycerol + phosphate [RHEA:27429]
  (9Z)-octadecenoyl-sn-glycero-3-phosphate + H2O = (9Z-octadecenoyl)-glycerol + phosphate [RHEA:50884]
  1,2-dihexadecanoyl-sn-glycero-3-phosphate + H2O = 1,2-dihexadecanoyl-sn-glycerol + phosphate [RHEA:43236]
  an N-acylsphing-4-enine 1-phosphate + H2O = an N-acylsphing-4-enine + phosphate [RHEA:33743]
  1,2-di-(9Z-octadecenoyl)-sn-glycero-3-phosphate + H2O = 1,2-di-(9Z-octadecenoyl)-sn-glycerol + phosphate [RHEA:43244]
  sphing-4-enine 1-phosphate + H2O = sphing-4-enine + phosphate [RHEA:27518]
  a monoacyl-sn-glycero-3-phosphate + H2O = a monoacylglycerol + phosphate [RHEA:46736]
  N-(9Z-octadecenoyl)-ethanolamine phosphate + H2O = N-(9Z-octadecenoyl) ethanolamine + phosphate [RHEA:62160]
  N-(octanoyl)-sphing-4-enine-1-phosphate + H2O = N-octanoylsphing-4-enine + phosphate [RHEA:62040]
  a 1,2-diacyl-sn-glycerol 3-diphosphate + H2O = a 1,2-diacyl-sn-glycero-3-phosphate + phosphate + H(+) [RHEA:27449]
  1-(9Z-octadecenoyl)-sn-glycero-3-phosphate + H2O = 1-(9Z-octadecenoyl)-sn-glycerol + phosphate [RHEA:39835]
  1-hexadecanoyl-2-(9Z-octadecenoyl)-sn-glycero-3-phosphate + H2O = 1-hexadecanoyl-2-(9Z-octadecenoyl)-sn-glycerol + phosphate [RHEA:41255]
  a 1-acyl-sn-glycero-3-phosphate + H2O = a 1-acyl-sn-glycerol + phosphate [RHEA:33155]
Member: phosphatidate phosphatase (EC 3.1.3.4); diacylglycerol diphosphate phosphatase (EC 3.6.1.75); 2-lysophosphatidate phosphatase (EC 3.1.3.106). Genes: LPP1 (B5X3B5)
  a 1,2-diacyl-sn-glycero-3-phosphate + H2O = a 1,2-diacyl-sn-glycerol + phosphate [RHEA:27429]
  N-(octanoyl)-sphing-4-enine-1-phosphate + H2O = N-octanoylsphing-4-enine + phosphate [RHEA:62040]
  sphing-4-enine 1-phosphate + H2O = sphing-4-enine + phosphate [RHEA:27518]
  a monoacyl-sn-glycero-3-phosphate + H2O = a monoacylglycerol + phosphate [RHEA:46736]
  (9Z)-octadecenoyl-sn-glycero-3-phosphate + H2O = (9Z-octadecenoyl)-glycerol + phosphate [RHEA:50884]
  1,2-dihexadecanoyl-sn-glycero-3-phosphate + H2O = 1,2-dihexadecanoyl-sn-glycerol + phosphate [RHEA:43236]
  N-(9Z-octadecenoyl)-ethanolamine phosphate + H2O = N-(9Z-octadecenoyl) ethanolamine + phosphate [RHEA:62160]
  1,2-di-(9Z-octadecenoyl)-sn-glycero-3-phosphate + H2O = 1,2-di-(9Z-octadecenoyl)-sn-glycerol + phosphate [RHEA:43244]
  an N-acylsphing-4-enine 1-phosphate + H2O = an N-acylsphing-4-enine + phosphate [RHEA:33743]
  1-(9Z-octadecenoyl)-sn-glycero-3-phosphate + H2O = 1-(9Z-octadecenoyl)-sn-glycerol + phosphate [RHEA:39835]
  a 1,2-diacyl-sn-glycerol 3-diphosphate + H2O = a 1,2-diacyl-sn-glycero-3-phosphate + phosphate + H(+) [RHEA:27449]
  1-hexadecanoyl-2-(9Z-octadecenoyl)-sn-glycero-3-phosphate + H2O = 1-hexadecanoyl-2-(9Z-octadecenoyl)-sn-glycerol + phosphate [RHEA:41255]
  a 1-acyl-sn-glycero-3-phosphate + H2O = a 1-acyl-sn-glycerol + phosphate [RHEA:33155]
Member: phosphatidate phosphatase (EC 3.1.3.4); diacylglycerol diphosphate phosphatase (EC 3.6.1.75); 2-lysophosphatidate phosphatase (EC 3.1.3.106). Genes: LPP1 (B5X0Y4)
  a 1,2-diacyl-sn-glycero-3-phosphate + H2O = a 1,2-diacyl-sn-glycerol + phosphate [RHEA:27429]
  N-(9Z-octadecenoyl)-ethanolamine phosphate + H2O = N-(9Z-octadecenoyl) ethanolamine + phosphate [RHEA:62160]
  an N-acylsphing-4-enine 1-phosphate + H2O = an N-acylsphing-4-enine + phosphate [RHEA:33743]
  (9Z)-octadecenoyl-sn-glycero-3-phosphate + H2O = (9Z-octadecenoyl)-glycerol + phosphate [RHEA:50884]
  1,2-di-(9Z-octadecenoyl)-sn-glycero-3-phosphate + H2O = 1,2-di-(9Z-octadecenoyl)-sn-glycerol + phosphate [RHEA:43244]
  1,2-dihexadecanoyl-sn-glycero-3-phosphate + H2O = 1,2-dihexadecanoyl-sn-glycerol + phosphate [RHEA:43236]
  sphing-4-enine 1-phosphate + H2O = sphing-4-enine + phosphate [RHEA:27518]
  a monoacyl-sn-glycero-3-phosphate + H2O = a monoacylglycerol + phosphate [RHEA:46736]
  N-(octanoyl)-sphing-4-enine-1-phosphate + H2O = N-octanoylsphing-4-enine + phosphate [RHEA:62040]
  a 1,2-diacyl-sn-glycerol 3-diphosphate + H2O = a 1,2-diacyl-sn-glycero-3-phosphate + phosphate + H(+) [RHEA:27449]
  1-(9Z-octadecenoyl)-sn-glycero-3-phosphate + H2O = 1-(9Z-octadecenoyl)-sn-glycerol + phosphate [RHEA:39835]
  1-hexadecanoyl-2-(9Z-octadecenoyl)-sn-glycero-3-phosphate + H2O = 1-hexadecanoyl-2-(9Z-octadecenoyl)-sn-glycerol + phosphate [RHEA:41255]
  a 1-acyl-sn-glycero-3-phosphate + H2O = a 1-acyl-sn-glycerol + phosphate [RHEA:33155]
Member: phosphatidate phosphatase (EC 3.1.3.4); diacylglycerol diphosphate phosphatase (EC 3.6.1.75); 2-lysophosphatidate phosphatase (EC 3.1.3.106). Genes: LOC106561845 (A0A1S3KSB7)
  a 1,2-diacyl-sn-glycero-3-phosphate + H2O = a 1,2-diacyl-sn-glycerol + phosphate [RHEA:27429]
  N-(9Z-octadecenoyl)-ethanolamine phosphate + H2O = N-(9Z-octadecenoyl) ethanolamine + phosphate [RHEA:62160]
  1,2-di-(9Z-octadecenoyl)-sn-glycero-3-phosphate + H2O = 1,2-di-(9Z-octadecenoyl)-sn-glycerol + phosphate [RHEA:43244]
  1,2-dihexadecanoyl-sn-glycero-3-phosphate + H2O = 1,2-dihexadecanoyl-sn-glycerol + phosphate [RHEA:43236]
  a monoacyl-sn-glycero-3-phosphate + H2O = a monoacylglycerol + phosphate [RHEA:46736]
  sphing-4-enine 1-phosphate + H2O = sphing-4-enine + phosphate [RHEA:27518]
  an N-acylsphing-4-enine 1-phosphate + H2O = an N-acylsphing-4-enine + phosphate [RHEA:33743]
  (9Z)-octadecenoyl-sn-glycero-3-phosphate + H2O = (9Z-octadecenoyl)-glycerol + phosphate [RHEA:50884]
  N-(octanoyl)-sphing-4-enine-1-phosphate + H2O = N-octanoylsphing-4-enine + phosphate [RHEA:62040]
  1-(9Z-octadecenoyl)-sn-glycero-3-phosphate + H2O = 1-(9Z-octadecenoyl)-sn-glycerol + phosphate [RHEA:39835]
  a 1,2-diacyl-sn-glycerol 3-diphosphate + H2O = a 1,2-diacyl-sn-glycero-3-phosphate + phosphate + H(+) [RHEA:27449]
  1-hexadecanoyl-2-(9Z-octadecenoyl)-sn-glycero-3-phosphate + H2O = 1-hexadecanoyl-2-(9Z-octadecenoyl)-sn-glycerol + phosphate [RHEA:41255]
  a 1-acyl-sn-glycero-3-phosphate + H2O = a 1-acyl-sn-glycerol + phosphate [RHEA:33155]
Other members. Genes: PPC1B (B5X140), PPC1A (B9EMR4), PCAT2 (C0HAH9), ppc1b (A0A1S2WZQ4), ppc1a (A0A1S2X5X3), pcat2 (A0A1S2X6Z7), LOC106561845 (A0A1S3KSC2), LOC106562418 (A0A1S3KVN9), LOC106568407 (A0A1S3LTK9)
